CDP-diacylglycerol biosynthesis in Sapientia aquatica

Class: Phospholipid metabolism. Proteins placed by automatic annotation (unreviewed entries).

Sub-pathway: CDP-diacylglycerol from sn-glycerol 3-phosphate
Step 3 of 3: phosphatidate cytidylyltransferase (EC 2.7.7.41). Genes: E2I14_11120 (A0A4R5W0F1)
  a 1,2-diacyl-sn-glycero-3-phosphate + CTP + H(+) = a CDP-1,2-diacyl-sn-glycerol + diphosphate [RHEA:16229]
